Pathway: Phenylalanine metabolism - Propionibacterium australiense
KEGG pathway paus00360
Organism: Propionibacterium australiense (Prokaryotes > Bacteria > Actinomycetota > Propionibacterium)
Derived from the reference map by orthology, which does not show that the pathway is active here.
Class: Metabolism > Amino acid metabolism

Reactions
  (3S)-3-Hydroxyadipyl-CoA => 3-Oxoadipyl-CoA. (3S)-3-Hydroxyadipyl-CoA + NAD+ <=> 3-Oxoadipyl-CoA + NADH + H+ (R06941, EC 1.1.1.157). Catalysed by 3-hydroxybutyryl-CoA dehydrogenase: paaH (NCTC13651_02062).
  Phenylpyruvate <=> L-Phenylalanine. L-Phenylalanine + 2-Oxoglutarate <=> Phenylpyruvate + L-Glutamate (R00694, EC 2.6.1.57, 2.6.1.9). Catalysed by histidinol-phosphate aminotransferase: hisC (NCTC13651_01365); aromatic-amino-acid transaminase: aspC_1 (NCTC13651_01086).
  Phenethylamine <=> Phenylacetaldehyde. Phenethylamine + Oxygen + H2O <=> Phenylacetaldehyde + Ammonia + Hydrogen peroxide (R02613, EC 1.4.3.4). Catalysed by monoamine oxidase: puo (NCTC13651_00494).
  Phenylethyl alcohol <=> Phenylacetaldehyde. Phenylethyl alcohol + NAD+ <=> Phenylacetaldehyde + NADH + H+ (R02611, EC 1.1.1.90). Catalysed by aryl-alcohol dehydrogenase: xylB_1 (NCTC13651_00699).
